Carbapenem biosynthesis - Streptomyces galilaeus
KEGG pathway sgal00332
Organism: Streptomyces galilaeus (Prokaryotes > Bacteria > Actinomycetota > Streptomyces)
Derived from the reference map by orthology, which does not show that the pathway is active here.
Class: Metabolism > Biosynthesis of other secondary metabolites

Reactions
* L-Glutamate => L-Glutamyl 5-phosphate. ATP + L-Glutamate <=> ADP + L-Glutamyl 5-phosphate (R00239, EC 2.7.2.11). Catalysed by glutamate 5-kinase: CP966_11950.
* L-Glutamyl 5-phosphate => L-Glutamate 5-semialdehyde. L-Glutamate 5-semialdehyde + Orthophosphate + NADP+ <=> L-Glutamyl 5-phosphate + NADPH + H+ (R03313, EC 1.2.1.41). Catalysed by glutamate-5-semialdehyde dehydrogenase: CP966_11940.
